Malonyl-CoA biosynthesis in Sphingopyxis witflariensis

Class: Lipid metabolism. Proteins placed by automatic annotation (unreviewed entries).

Sub-pathway: malonyl-CoA from acetyl-CoA
Step 1 of 1: biotin carboxylase (EC 6.3.4.14). Genes: accC (CDQ91_04600, A0A246K384)
  N(6)-biotinyl-L-lysyl-[protein] + hydrogencarbonate + ATP = N(6)-carboxybiotinyl-L-lysyl-[protein] + ADP + phosphate + H(+) [RHEA:13501]
Step 1 of 1: acetyl-CoA carboxytransferase (EC 2.1.3.15). Genes: accD (CDQ91_02680, A0A246K5R1), accA (CDQ91_14535, A0A2D0ANG9)
  N(6)-carboxybiotinyl-L-lysyl-[protein] + acetyl-CoA = N(6)-biotinyl-L-lysyl-[protein] + malonyl-CoA [RHEA:54728]
